IMP biosynthesis via salvage pathway in Mediterraneibacter faecis

Class: Purine metabolism. Proteins placed by automatic annotation (unreviewed entries).

Sub-pathway: IMP from hypoxanthine
Step 1 of 1: hypoxanthine phosphoribosyltransferase (EC 2.4.2.8). Genes: hpt (GMD21_12565, A0A844KFP6)
  IMP + diphosphate = hypoxanthine + 5-phospho-alpha-D-ribose 1-diphosphate [RHEA:17973]
  GMP + diphosphate = guanine + 5-phospho-alpha-D-ribose 1-diphosphate [RHEA:25424]
